Organism: Sulfurimicrobium lacus. Proteins placed by automatic annotation (unreviewed entries).

Sub-pathway: isopentenyl diphosphate from 1-deoxy-D-xylulose 5-phosphate
Step 1 of 6: 1-deoxy-D-xylulose-5-phosphate reductoisomerase (EC 1.1.1.267). Genes: dxr (SKTS_10910, A0A6F8VBS2)
  2-C-methyl-D-erythritol 4-phosphate + NADP(+) = 1-deoxy-D-xylulose 5-phosphate + NADPH + H(+) [RHEA:13717]
Step 2 of 6: 2-C-methyl-D-erythritol 4-phosphate cytidylyltransferase (EC 2.7.7.60). Genes: ispD (SKTS_07810, A0A6F8VAW1)
  2-C-methyl-D-erythritol 4-phosphate + CTP + H(+) = 4-CDP-2-C-methyl-D-erythritol + diphosphate [RHEA:13429]
Step 3 of 6: 4-(cytidine 5'-diphospho)-2-C-methyl-D-erythritol kinase (EC 2.7.1.148). Genes: ispE (SKTS_34120, A0A6F8VHM4)
  4-CDP-2-C-methyl-D-erythritol + ATP = 4-CDP-2-C-methyl-D-erythritol 2-phosphate + ADP + H(+) [RHEA:18437]
Step 4 of 6: 2-C-methyl-D-erythritol 2,4-cyclodiphosphate synthase (EC 4.6.1.12). Genes: ispF (SKTS_07820, A0A6F8VA70)
  4-CDP-2-C-methyl-D-erythritol 2-phosphate = 2-C-methyl-D-erythritol 2,4-cyclic diphosphate + CMP [RHEA:23864]
Step 5 of 6: (E)-4-hydroxy-3-methylbut-2-enyl-diphosphate synthase (flavodoxin) (EC 1.17.7.3). Genes: ispG (SKTS_26630, A0A6F8VF99)
  (2E)-4-hydroxy-3-methylbut-2-enyl diphosphate + oxidized [flavodoxin] + H2O + 2 H(+) = 2-C-methyl-D-erythritol 2,4-cyclic diphosphate + reduced [flavodoxin] [RHEA:43604]
Step 6 of 6: 4-hydroxy-3-methylbut-2-enyl diphosphate reductase (EC 1.17.7.4). Genes: ispH (SKTS_07040, A0A6F8V7Z9)
  dimethylallyl diphosphate + 2 oxidized [2Fe-2S]-[ferredoxin] + H2O = (2E)-4-hydroxy-3-methylbut-2-enyl diphosphate + 2 reduced [2Fe-2S]-[ferredoxin] + 2 H(+) [RHEA:24825]
  isopentenyl diphosphate + 2 oxidized [2Fe-2S]-[ferredoxin] + H2O = (2E)-4-hydroxy-3-methylbut-2-enyl diphosphate + 2 reduced [2Fe-2S]-[ferredoxin] + 2 H(+) [RHEA:24488]

Pathway: isopentenyl diphosphate biosynthesis via DXP pathway (isoprenoid biosynthesis) in Sulfurimicrobium lacus.
